Organism: Flavobacterium segetis. Proteins placed by automatic annotation (unreviewed entries).

Sub-pathway: 7,8-diaminononanoate from 8-amino-7-oxononanoate (SAM route)
Step 1 of 1: adenosylmethionine--8-amino-7-oxononanoate transaminase (EC 2.6.1.62). Genes: bioA (SAMN05444396_102369, A0A1M5FH82)
  (8S)-8-amino-7-oxononanoate + S-adenosyl-L-methionine = S-adenosyl-4-methylsulfanyl-2-oxobutanoate + (7R,8S)-7,8-diammoniononanoate [RHEA:16861]

Sub-pathway: biotin from 7,8-diaminononanoate
Step 1 of 2: dethiobiotin synthase (EC 6.3.3.3). Genes: bioD (SAMN05444396_102371, A0A1M5FGD1)
  (7R,8S)-7,8-diammoniononanoate + CO2 + ATP = (4R,5S)-dethiobiotin + ADP + phosphate + 3 H(+) [RHEA:15805]
Step 2 of 2: biotin synthase (EC 2.8.1.6). Genes: bioB (SAMN05444396_102364, A0A1M5FFZ2)
  (4R,5S)-dethiobiotin + (sulfur carrier)-SH + 2 reduced [2Fe-2S]-[ferredoxin] + 2 S-adenosyl-L-methionine = (sulfur carrier)-H + biotin + 2 5'-deoxyadenosine + 2 L-methionine + 2 oxidized [2Fe-2S]-[ferredoxin] [RHEA:22060]

Pathway: biotin biosynthesis (cofactor biosynthesis) in Flavobacterium segetis.
